Pathway: Pentose phosphate pathway - Zeus faber (John dory)
KEGG pathway zfa00030
Organism: Zeus faber (John dory) (Eukaryotes > Animals > Fishes > Zeiformes)
Genes are placed on KEGG's reference pathway by orthology. The organism may not use every step.
Only part of this genome's gene assignments is listed here.
Class: Metabolism > Carbohydrate metabolism

The pentose phosphate pathway is a process of glucose turnover that produces NADPH as reducing equivalents and pentoses as essential parts of nucleotides. There are two different phases in the pathway. One is irreversible oxidative phase in which glucose-6P is converted to ribulose-5P by oxidative decarboxylation, and NADPH is generated. The other is reversible non-oxidative phase in which phosphorylated sugars are interconverted to generate xylulose-5P, ribulose-5P, and ribose-5P. Phosphoribosyl pyrophosphate (PRPP) formed from ribose-5P is an activated compound used in the biosynthesis of histidine and purine/pyrimidine nucleotides. This pathway map also shows the Entner-Doudoroff pathway where 6-P-gluconate is dehydrated and then cleaved into pyruvate and glyceraldehyde-3P.

## Pentose phosphate pathway, oxidative phase, glucose-6P => ribulose-5P (module M00006, partly present)
1. beta-D-Glucose 6-phosphate => D-Glucono-1,5-lactone 6-phosphate. Reaction R02736 or R10907.
2. D-Glucono-1,5-lactone 6-phosphate => 6-Phospho-D-gluconate. Reaction R02035.
3. 6-Phospho-D-gluconate => D-Ribulose 5-phosphate. 6-Phospho-D-gluconate + NADP+ <=> D-Ribulose 5-phosphate + CO2 + NADPH + H+ (R01528, EC 1.1.1.44). Catalysed by 6-phosphogluconate dehydrogenase: pgd (307240969). Alternatively: 6-Phospho-D-gluconate + NAD+ <=> D-Ribulose 5-phosphate + CO2 + NADH + H+ (R10221, EC 1.1.1.343). Catalysed by 6-phosphogluconate dehydrogenase: pgd.

## Further reactions
- alpha-D-Ribose 1-phosphate <=> D-Ribose 5-phosphate (R01057, EC 5.4.2.2). Catalysed by phosphoglucomutase: pgm1 (307238131), LOC307238367 (307238367).
